1,6-anhydro-N-acetylmuramate degradation in Reticulibacter mediterranei

Class: Amino-sugar metabolism. Proteins placed by automatic annotation (unreviewed entries).

Member: anhydro-N-acetylmuramic acid kinase (EC 2.7.1.170). Genes: anmK (KSF_017120, A0A8J3IA21)
  1,6-anhydro-N-acetyl-beta-muramate + ATP + H2O = N-acetyl-D-muramate 6-phosphate + ADP + H(+) [RHEA:24952]
